Lactobacillus sp. IWT25 strain IWT25 (Tjmoutinho/Lactobacillus): Ubiquinone and other terpenoid-quinone biosynthesis
Organism: Secundilactobacillus pentosiphilus
7 reactions and 8 genes.
The model file names no subsystems; reactions are grouped by the subsystem or pathway that their identifiers have in BiGG, VMH, KEGG or MetaCyc, so a group may be only a fragment of its pathway.

1. L-Tyrosine:2-oxoglutarate aminotransferase (rxn00527_c), EC 2.6.1.1, 2.6.1.5, 2.6.1.57
   2-Oxoglutarate + L-Tyrosine <=> L-Glutamate + p-hydroxyphenylpyruvate  (cytosol)
   Genes: (1714682_._3_._peg_._1035 or 1714682_._3_._peg_._183 or 1714682_._3_._peg_._191 or 1714682_._3_._peg_._198 or 1714682_._3_._peg_._662 or 1714682_._3_._peg_._827) or 1714682_._3_._peg_._2415 or 1714682_._3_._peg_._2126

2. S-adenosyl-L-methionine:3-(all-trans-octaprenyl)benzene-1,2-diol 2-O-methyltransferase (rxn03395_c), EC 2.1.1.222
   S-Adenosyl-L-methionine + 2-Octaprenyl-6-hydroxyphenol => S-Adenosyl-homocysteine + H+ + 2-Octaprenyl-6-methoxyphenol  (cytosol)

3. rxn03397_c, EC 2.1.1.201
   S-Adenosyl-L-methionine + 2-Octaprenyl-6-methoxy-1,4-benzoquinone => S-Adenosyl-homocysteine + H+ + 2-Octaprenyl-3-methyl-6-methoxy-1,4-benzoquinone  (cytosol)

4. 2-Octaprenyl-3-methyl-6-methoxy-1,4-benzoquinone ,NADPH2:oxygen oxidoreductase (rxn04139_c), EC 1.14.13.-
   NADPH + O2 + H+ + 2-Octaprenyl-3-methyl-6-methoxy-1,4-benzoquinone => H2O + NADP + 2-Octaprenyl-3-methyl-5-hydroxy-6-methoxy-1,4-benzoquinone  (cytosol)

5. 3-demethylubiquinone-9 3-o-methyltransferase (rxn11946_c), EC 2.1.1.64
   S-Adenosyl-L-methionine + 2-Octaprenyl-3-methyl-5-hydroxy-6-methoxy-1,4-benzoquinone => S-Adenosyl-homocysteine + H+ + Ubiquinone-8  (cytosol)

6. all-trans-octaprenyl-diphosphate:4-hydroxybenzoate 3-octaprenyltransferase (rxn03893_c), EC 2.5.1.-, 2.5.1.39
   4-Hydroxybenzoate + Farnesylfarnesylgeraniol => PPi + H+ + 3-Octaprenyl-4-hydroxybenzoate  (cytosol)

7. 3-octaprenyl-4-hydroxybenzoate carboxy-lyase (rxn03393_c), EC 4.1.1.-
   H+ + 3-Octaprenyl-4-hydroxybenzoate => CO2 + 2-Octaprenylphenol  (cytosol)

Genes: 1714682_._3_._peg_._1035, 1714682_._3_._peg_._183, 1714682_._3_._peg_._191, 1714682_._3_._peg_._198, 1714682_._3_._peg_._662, 1714682_._3_._peg_._827, 1714682_._3_._peg_._2415, 1714682_._3_._peg_._2126